Lysine biosynthesis in Agromyces aureus AR33

Genome GCF_001660485.1 (Actinomycetota); 10 of 12 orthologous groups present.

- MetL1, Aspartate kinase (COG0527; EC 2.7.2.4): ATC03_RS05425 (WP_067874095.1, 424 aa)
  L-aspartate + ATP = 4-phospho-L-aspartate + ADP
- Asd, Aspartate-semialdehyde dehydrogenase (COG0136; EC 1.2.1.11): ATC03_RS05430 (WP_067874098.1, 351 aa)
  L-aspartate 4-semialdehyde + phosphate + NADP(+) = 4-phospho-L-aspartate + NADPH + H(+)
- DapA, 4-hydroxy-tetrahydrodipicolinate synthase (COG0329; EC 4.3.3.7): ATC03_RS04960 (WP_067873869.1, 429 aa), ATC03_RS12725 (WP_067877666.1, 324 aa), ATC03_RS15665 (WP_067879084.1, 305 aa)
  L-aspartate 4-semialdehyde + pyruvate = (2S,4S)-4-hydroxy-2,3,4,5-tetrahydrodipicolinate + H2O + H(+)
- DapB, 4-hydroxy-tetrahydrodipicolinate reductase (COG0289; EC 1.17.1.8): ATC03_RS12770 (WP_067882122.1, 280 aa)
  (1) (S)-2,3,4,5-tetrahydrodipicolinate + NAD(+) + H2O = (2S,4S)-4-hydroxy-2,3,4,5-tetrahydrodipicolinate + NADH + H(+). (2) (S)-2,3,4,5-tetrahydrodipicolinate + NADP(+) + H2O = (2S,4S)-4-hydroxy-2,3,4,5-tetrahydrodipicolinate + NADPH + H(+)
- DapD, Tetrahydrodipicolinate N-succinyltransferase (COG2171; EC 2.3.1.117): ATC03_RS07390 (WP_067875034.1, 314 aa)
  (S)-2,3,4,5-tetrahydrodipicolinate + succinyl-CoA + H2O = (S)-2-succinylamino-6-oxoheptanedioate + CoA
- AbgB, N-acetyldiaminopimelate deacetylase (COG1473; EC 3.5.1.47): ATC03_RS02470 (WP_227820209.1, 477 aa)
  N-acetyl-(2S,6S)-2,6-diaminopimelate + H2O = (2S,6S)-2,6-diaminopimelate + acetate
- DapF, Diaminopimelate epimerase (COG0253; EC 5.1.1.7): ATC03_RS12650 (WP_067877623.1, 293 aa)
  (2S,6S)-2,6-diaminopimelate = meso-2,6-diaminopimelate
- LysA, Diaminopimelate decarboxylase (COG0019; EC 4.1.1.20): ATC03_RS05885 (WP_084003329.1, 460 aa), ATC03_RS13630 (WP_067878122.1, 474 aa)
  meso-2,6-diaminopimelate + H(+) = L-lysine + CO2
- ARO8, 2-aminoadipate aminotransferase (COG1167; EC 2.6.1.39): ATC03_RS00485 (WP_084003127.1, 541 aa), ATC03_RS09350 (WP_067876005.1, 445 aa), ATC03_RS17620 (WP_067879980.1, 492 aa), ATC03_RS17695 (WP_198168745.1, 459 aa), ATC03_RS18345 (WP_227820166.1, 469 aa), ATC03_RS19065 (WP_067880659.1, 462 aa), ATC03_RS19625 (WP_067880949.1, 440 aa)
  L-2-aminoadipate + 2-oxoglutarate = 2-oxoadipate + L-glutamate
- LysX, LysW-2-aminoadipate ligase (COG0189; EC 6.3.2.43): ATC03_RS00945 (WP_067872005.1, 396 aa), ATC03_RS12895 (WP_067877755.1, 298 aa)
  [amino-group carrier protein]-C-terminal-L-glutamate + L-2-aminoadipate + ATP = [amino-group carrier protein]-C-terminal-N-(1,4-dicarboxybutan-1-yl)-L-glutamine + ADP + phosphate + H(+)
Not found in this genome: Lys2b (COG3320), Saccharopine reductase (COG1748)
